Folate biosynthesis in Candidatus Melainabacteria bacterium

Genome GCA_016699165.1 (Other_Bacteria); 3 of 9 orthologous groups present.

- FolK, 7,8-dihydro-6-hydroxymethylpterin-pyrophosphokinase (COG0801; EC 2.7.6.3): IPG59_02040 (QQR58297.1, 187 aa)
- FolC, Folylpolyglutamate synthase/Dihydrofolate synthase (COG0285; EC 6.3.2.12;EC 6.3.2.17): IPG59_04320 (QQR58731.1, 462 aa), IPG59_12990 (QQR55924.1, 477 aa)
- FolA, Dihydrofolate reductase (COG0262; EC 1.5.1.3): IPG59_18075 (QQR56884.1, 179 aa)
Not found in this genome: FolE (COG0302), FolE2 (COG1469), NIF3 (COG0327), PhoA (COG1785), FolB (COG1539), FolP (COG0294)
